One subsystem of EMBL GEMs Lactobacillus hordei DSM 19519, a genome-scale metabolic model of Lactobacillus hordei DSM 19519: 21 reactions and 25 genes.
The model file names no subsystems; reactions are grouped by the subsystem or pathway that their identifiers have in BiGG, VMH, KEGG or MetaCyc, so a group may be only a fragment of its pathway.

1. Alcohol dehydrogenase (ethanol, NADP), EC 1.1.1.1, 1.1.1.184, 1.1.1.2
   Ethanol + NADP+ <=> Acetaldehyde + H+ + NADPH  (cytosol)
   Genes: G6O70_RS07975 [WP_057870324_1]

2. Enolase, EC 4.2.1.11
   D-Glycerate 2-phosphate <=> H2O + Phosphoenolpyruvate  (cytosol)
   Genes: eno [WP_057870223_1]

3. Pyruvate kinase, EC 2.7.1.40
   ADP + H+ + Phosphoenolpyruvate => ATP + Pyruvate  (cytosol)
   Genes: pyk [WP_057868447_1]

4. L-lactate dehydrogenase, EC 1.1.1.27
   L-Lactate + NAD+ <=> H+ + NADH + Pyruvate  (cytosol)
   Genes: G6O70_RS04390 [WP_057868672_1] or G6O70_RS02860 [WP_057870042_1] or G6O70_RS05195 [WP_057870053_1]

5. Pyruvate dehydrogenase, EC 2.3.1.12
   CoA + NAD+ + Pyruvate => Acetyl-CoA + CO2 + NADH  (cytosol)
   Genes: (G6O70_RS02910 [WP_057869465_1] and G6O70_RS02915 [WP_057869466_1] and lpdA [WP_057869467_1]) or (pdhA [WP_057869464_1] and G6O70_RS02910 [WP_057869465_1] and G6O70_RS02915 [WP_057869466_1] and lpdA [WP_057869467_1])

6. Glucose 6 phosphate isomerase, EC 5.3.1.9
   Beta D glucose 6 phosphate <=> D-Fructose 6-phosphate  (cytosol)

7. Fructose 6-phosphate aldolase, EC 4.1.2
   D-Fructose 6-phosphate <=> Dihydroxyacetone + Glyceraldehyde 3-phosphate  (cytosol)

8. Fructose-bisphosphate aldolase, EC 4.1.2.13
   D-Fructose 1,6-bisphosphate <=> Dihydroxyacetone phosphate + Glyceraldehyde 3-phosphate  (cytosol)
   Genes: G6O70_RS10665 [WP_057869903_1]

9. Triose-phosphate isomerase, EC 5.3.1.1
   Dihydroxyacetone phosphate <=> Glyceraldehyde 3-phosphate  (cytosol)
   Genes: tpiA [WP_057870224_1]

10. Glyceraldehyde-3-phosphate dehydrogenase, EC 1.2.1.59
   Glyceraldehyde 3-phosphate + NAD+ + Phosphate <=> 3-Phospho-D-glyceroyl phosphate + H+ + NADH  (cytosol)
   Genes: gap [WP_057870226_1]

11. Phosphoglycerate kinase, EC 2.7.2.3
   3-Phospho-D-glycerate + ATP <=> 3-Phospho-D-glyceroyl phosphate + ADP  (cytosol)
   Genes: G6O70_RS05850 [WP_057870225_1]

12. Phosphofructokinase, EC 2.7.1.11
   ATP + D-Fructose 6-phosphate => ADP + D-Fructose 1,6-bisphosphate + H+  (cytosol)
   Genes: pfkA [WP_057868448_1]

13. Fructose-bisphosphatase, EC 3.1.3.11
   D-Fructose 1,6-bisphosphate + H2O => D-Fructose 6-phosphate + Phosphate  (cytosol)
   Genes: G6O70_RS11835 [WP_057869960_1]

14. Glucose-6-phosphate isomerase, EC 5.3.1.9
   D-Glucose 6-phosphate <=> D-Fructose 6-phosphate  (cytosol)
   Genes: G6O70_RS10595 [WP_057869893_1]

15. Glycine-cleavage complex, EC 1.8.1.4
   NAD+ + Dihydrolipolprotein => H+ + NADH + Lipoylprotein  (cytosol)
   Genes: lpdA [WP_057869467_1]

16. Phosphoglycerate mutase, EC 5.4.2.12
   D-Glycerate 2-phosphate <=> 3-Phospho-D-glycerate  (cytosol)
   Genes: G6O70_RS09190 [WP_057868571_1] or G6O70_RS04585 [WP_057868638_1] or G6O70_RS09485 [WP_057869008_1] or G6O70_RS11820 [WP_057869957_1]

17. Glucose-6-phosphate phosphatase, EC 3.1.3.9
   D-Glucose 6-phosphate + H2O => D-Glucose + Phosphate  (cytosol)
   Genes: WP_083481923.1

18. Hexokinase (D-glucose:ATP), EC 2.7.1.2
   ATP + D-Glucose => ADP + D-Glucose 6-phosphate + H+  (cytosol)
   Genes: G6O70_RS09800 [WP_057869061_1] or G6O70_RS06785 [WP_057869152_1]

19. Glycogen phosphorylase
   Glycogen + Phosphate => D-Glucose 1-phosphate  (cytosol)

20. Glucose-1-phosphate adenylyltransferase, EC 2.7.7.27
   ATP + D-Glucose 1-phosphate + H+ => ADPglucose + Diphosphate  (cytosol)
   Genes: galU [WP_057869175_1]

21. Glycogen synthase (ADPGlc), EC 2.4.1.21
   ADPglucose => ADP + Glycogen + H+  (cytosol)

Genes: G6O70_RS07975, eno, G6O70_RS10665, G6O70_RS11835, WP_083481923.1, gap, lpdA, galU, G6O70_RS09800, G6O70_RS06785, G6O70_RS04390, G6O70_RS02860, G6O70_RS05195, G6O70_RS02910, G6O70_RS02915, pdhA, pfkA, G6O70_RS10595, G6O70_RS05850, G6O70_RS09190, G6O70_RS04585, G6O70_RS09485, G6O70_RS11820, pyk, tpiA

Subsystem: Glycolysis / Gluconeogenesis